Pathway: Galactose metabolism - Marinobacter alkaliphilus
KEGG pathway mall00052
Organism: Marinobacter alkaliphilus (Prokaryotes > Bacteria > other Gammaproteobacteria > Marinobacter)
Genes are placed on KEGG's reference pathway by orthology. The organism may not use every step.
Class: Metabolism > Carbohydrate metabolism

[Reactions]
- UDP-alpha-D-galactose <=> UDP-glucose. UDP-glucose <=> UDP-alpha-D-galactose (R00291, EC 5.1.3.2). Catalysed by UDP-glucose 4-epimerase: galE (PBN92_08820), PBN92_09280.
- D-Tagatose 6-phosphate <=> D-Tagatose 1,6-bisphosphate. D-Tagatose 6-phosphate + ATP <=> D-Tagatose 1,6-bisphosphate + ADP (R03236, EC 2.7.1.11). Catalysed by ATP-dependent phosphofructokinase / diphosphate-dependent phosphofructokinase: PBN92_04375.
- alpha-D-Glucose <=> alpha-D-Glucose 6-phosphate. ATP + alpha-D-Glucose <=> ADP + alpha-D-Glucose 6-phosphate (R01786, EC 2.7.1.2). Catalysed by glucokinase: PBN92_08255.
- Sucrose => D-Glucose + D-Fructose. Sucrose + H2O <=> D-Fructose + D-Glucose (R00801, EC 3.2.1.20). Catalysed by alpha-glucosidase: PBN92_08295.
- D-Glucose 1-phosphate <=> UDP-glucose. UTP + D-Glucose 1-phosphate <=> Diphosphate + UDP-glucose (R00289, EC 2.7.7.9). Catalysed by UTP--glucose-1-phosphate uridylyltransferase: galU (PBN92_09085).
- D-Glucose 1-phosphate <=> alpha-D-Glucose 6-phosphate (R00959, EC 5.4.2.2). Catalysed by phosphomannomutase / phosphoglucomutase: PBN92_18030.
